A KEGG organism pathway
Organism: Pseudomonas kurunegalensis (Prokaryotes > Bacteria > other Gammaproteobacteria > Pseudomonas)
Projected from a reference pathway through KEGG orthologs, so not all of it need apply to this organism.

[Reactions]
- 5-Carboxy-2-pentenoyl-CoA => (3S)-3-Hydroxyadipyl-CoA. 5-Carboxy-2-pentenoyl-CoA + H2O <=> (3S)-3-Hydroxyadipyl-CoA (R06942, EC 4.2.1.17). Catalysed by enoyl-CoA hydratase: QQ992_09080, paaF (QQ992_12955); 3-hydroxyacyl-CoA dehydrogenase / enoyl-CoA hydratase / 3-hydroxybutyryl-CoA epimerase / enoyl-CoA isomerase: fadB (QQ992_08605).
- (3S)-3-Hydroxyadipyl-CoA => 3-Oxoadipyl-CoA. (3S)-3-Hydroxyadipyl-CoA + NAD+ <=> 3-Oxoadipyl-CoA + NADH + H+ (R06941, EC 1.1.1.35). Catalysed by 3-hydroxyacyl-CoA dehydrogenase / enoyl-CoA hydratase / 3-hydroxybutyryl-CoA epimerase / enoyl-CoA isomerase: fadB.

This pathway is Caprolactam degradation - Pseudomonas kurunegalensis.
KEGG pathway pkk00930
Class: Metabolism > Xenobiotics biodegradation and metabolism
